MapMan bin: Chromatin organisation > DNA methylation > ROS1-mediated DNA demethylation > ROS1-recruitment complex > transposon-derived factor HDP2
Species: Petunia axillaris
Database: MapMan bin assignment (PLAZA 5.0)
Identifier: 12.5.3.2.5
Parent bin: Chromatin organisation > DNA methylation > ROS1-mediated DNA demethylation > ROS1-recruitment complex

Genes assigned to this bin (1):
- Peaxi162Scf00213g00939
